Valine, leucine and isoleucine degradation in Kitasatospora mediocidica KCTC 9733
Subsystem of EMBL GEMs Kitasatospora mediocidica KCTC 9733, a genome-scale metabolic model of Kitasatospora mediocidica KCTC 9733. It holds 4 reactions and 3 genes.
The model file names no subsystems; reactions are grouped by the subsystem or pathway that their identifiers have in BiGG, VMH, KEGG or MetaCyc, so a group may be only a fragment of its pathway.

- H2O + 2-Methylprop-2-enoyl-CoA → (S)-3-Hydroxyisobutyryl-CoA in the cytosol. 3-hydroxyacyl-CoA dehydratase (3-hydroxyisobutyryl-CoA) (mitochondria) (EC 4.2.1.17), no gene assigned.
- H2O + Trans-2-Methylbut-2-enoyl-CoA ⇌ (S)-3-Hydroxy-2-methylbutyryl-CoA in the cytosol. 2 Methylprop 2 enoyl CoA  2 Methylbut 2 enoyl CoA (EC 4.2.1.17), encoded by WP_035794348.1 or WP_035795142.1.
- NAD+ + (S)-3-Hydroxy-2-methylbutyryl-CoA ⇌ H+ + NADH + 2-Methyl-3-acetoacetyl-CoA in the cytosol. 3 hydroxyacyl CoA dehydrogenase  2 Methylacetoacetyl CoA (EC 1.1.1.35), no gene assigned.
- CoA + 2-Methyl-3-acetoacetyl-CoA → Acetyl-CoA + Propanoyl-CoA in the cytosol. 2-Methylacetyl-CoA thiolase (EC 2.3.1.9), encoded by WP_035798406.1.

Genes: WP_035794348.1, WP_035795142.1, WP_035798406.1